A KEGG organism pathway
Organism: Parageobacillus caldoxylosilyticus (Prokaryotes > Bacteria > Bacilli > Parageobacillus)
The steps and any description are KEGG's general ones. This genome's genes are matched to them by orthology.

Reaction sequence 1:
(1) Acetyl-[acyl-carrier protein] + Malonyl-[acyl-carrier protein] => Acetoacetyl-[acp]. Acetyl-[acyl-carrier protein] + Malonyl-[acyl-carrier protein] <=> Acetoacetyl-[acp] + CO2 + Acyl-carrier protein (R04355, EC 2.3.1.179). Catalysed by 3-oxoacyl-[acyl-carrier-protein] synthase II: fabF (BV455_00994).
(2) Acetoacetyl-[acp] <=> (3R)-3-Hydroxybutanoyl-[acyl-carrier protein]. (3R)-3-Hydroxybutanoyl-[acyl-carrier protein] + NADP+ <=> Acetoacetyl-[acp] + NADPH + H+ (R04533, EC 1.1.1.100). Catalysed by 3-oxoacyl-[acyl-carrier protein] reductase: fabG_1 (BV455_00021), fabG_2 (BV455_00584), fabG_3 (BV455_00683), fabG_5 (BV455_00848), fabG_6 (BV455_02556), fabG_7 (BV455_02576), fabG_8 (BV455_03897), fabG_9 (BV455_03975).
(3) (3R)-3-Hydroxybutanoyl-[acyl-carrier protein] <=> But-2-enoyl-[acyl-carrier protein]. (3R)-3-Hydroxybutanoyl-[acyl-carrier protein] <=> But-2-enoyl-[acyl-carrier protein] + H2O (R04428, EC 4.2.1.59). Catalysed by 3-hydroxyacyl-[acyl-carrier-protein] dehydratase: fabZ (BV455_01971).
(4) But-2-enoyl-[acyl-carrier protein] <=> Butyryl-[acp]. Butyryl-[acp] + NAD+ <=> But-2-enoyl-[acyl-carrier protein] + NADH + H+ (R04429, EC 1.3.1.9). Catalysed by enoyl-[acyl-carrier protein] reductase I: fabI (BV455_00966); enoyl-[acyl-carrier protein] reductase II: BV455_03375. Alternatively: Butyryl-[acp] + NADP+ <=> But-2-enoyl-[acyl-carrier protein] + NADPH + H+ (R04430, EC 1.3.1.10, 1.3.1.104). Catalysed by enoyl-[acyl-carrier protein] reductase I: fabI; enoyl-[acyl-carrier protein] reductase III: fabL (BV455_01279).
(5) Butyryl-[acp] + Malonyl-[acyl-carrier protein] => 3-Oxohexanoyl-[acp]. Butyryl-[acp] + Malonyl-[acyl-carrier protein] <=> 3-Oxohexanoyl-[acp] + CO2 + Acyl-carrier protein (R04952, EC 2.3.1.179). Catalysed by 3-oxoacyl-[acyl-carrier-protein] synthase II: fabF.
(6) 3-Oxohexanoyl-[acp] <=> (3R)-3-Hydroxyhexanoyl-[acyl-carrier protein]. (3R)-3-Hydroxyhexanoyl-[acyl-carrier protein] + NADP+ <=> 3-Oxohexanoyl-[acp] + NADPH + H+ (R04953, EC 1.1.1.100). Catalysed by 3-oxoacyl-[acyl-carrier protein] reductase: fabG_1, fabG_2, fabG_3, fabG_5, fabG_6, fabG_7, fabG_8, fabG_9.
(7) (3R)-3-Hydroxyhexanoyl-[acyl-carrier protein] <=> trans-Hex-2-enoyl-[acp]. (3R)-3-Hydroxyhexanoyl-[acyl-carrier protein] <=> trans-Hex-2-enoyl-[acp] + H2O (R04954, EC 4.2.1.59). Catalysed by 3-hydroxyacyl-[acyl-carrier-protein] dehydratase: fabZ.
(8) trans-Hex-2-enoyl-[acp] <=> Hexanoyl-[acp]. Hexanoyl-[acp] + NAD+ <=> trans-Hex-2-enoyl-[acp] + NADH + H+ (R04955, EC 1.3.1.9). Catalysed by enoyl-[acyl-carrier protein] reductase I: fabI; enoyl-[acyl-carrier protein] reductase II: BV455_03375. Alternatively: Hexanoyl-[acp] + NADP+ <=> trans-Hex-2-enoyl-[acp] + NADPH + H+ (R04956, EC 1.3.1.10, 1.3.1.104). Catalysed by enoyl-[acyl-carrier protein] reductase I: fabI; enoyl-[acyl-carrier protein] reductase III: fabL.
(9) Hexanoyl-[acp] + Malonyl-[acyl-carrier protein] => 3-Oxooctanoyl-[acp]. Hexanoyl-[acp] + Malonyl-[acyl-carrier protein] <=> 3-Oxooctanoyl-[acp] + CO2 + Acyl-carrier protein (R04957, EC 2.3.1.179). Catalysed by 3-oxoacyl-[acyl-carrier-protein] synthase II: fabF.
(10) 3-Oxooctanoyl-[acp] <=> (3R)-3-Hydroxyoctanoyl-[acyl-carrier protein]. (3R)-3-Hydroxyoctanoyl-[acyl-carrier protein] + NADP+ <=> 3-Oxooctanoyl-[acp] + NADPH + H+ (R04536, EC 1.1.1.100). Catalysed by 3-oxoacyl-[acyl-carrier protein] reductase: fabG_1, fabG_2, fabG_3, fabG_5, fabG_6, fabG_7, fabG_8, fabG_9.
(11) (3R)-3-Hydroxyoctanoyl-[acyl-carrier protein] <=> trans-Oct-2-enoyl-[acp]. (3R)-3-Hydroxyoctanoyl-[acyl-carrier protein] <=> trans-Oct-2-enoyl-[acp] + H2O (R04537, EC 4.2.1.59). Catalysed by 3-hydroxyacyl-[acyl-carrier-protein] dehydratase: fabZ.
(12) trans-Oct-2-enoyl-[acp] <=> Octanoyl-[acp]. Octanoyl-[acp] + NAD+ <=> trans-Oct-2-enoyl-[acp] + NADH + H+ (R04958, EC 1.3.1.9). Catalysed by enoyl-[acyl-carrier protein] reductase I: fabI; enoyl-[acyl-carrier protein] reductase II: BV455_03375. Alternatively: Octanoyl-[acp] + NADP+ <=> trans-Oct-2-enoyl-[acp] + NADPH + H+ (R04959, EC 1.3.1.10, 1.3.1.104). Catalysed by enoyl-[acyl-carrier protein] reductase I: fabI; enoyl-[acyl-carrier protein] reductase III: fabL.
(13) Octanoyl-[acp] + Malonyl-[acyl-carrier protein] => 3-Oxodecanoyl-[acp]. Octanoyl-[acp] + Malonyl-[acyl-carrier protein] <=> 3-Oxodecanoyl-[acp] + CO2 + Acyl-carrier protein (R04960, EC 2.3.1.179). Catalysed by 3-oxoacyl-[acyl-carrier-protein] synthase II: fabF.
(14) 3-Oxodecanoyl-[acp] <=> (3R)-3-Hydroxydecanoyl-[acyl-carrier protein]. (3R)-3-Hydroxydecanoyl-[acyl-carrier protein] + NADP+ <=> 3-Oxodecanoyl-[acp] + NADPH (R04534, EC 1.1.1.100). Catalysed by 3-oxoacyl-[acyl-carrier protein] reductase: fabG_1, fabG_2, fabG_3, fabG_5, fabG_6, fabG_7, fabG_8, fabG_9.
(15) (3R)-3-Hydroxydecanoyl-[acyl-carrier protein] <=> trans-Dec-2-enoyl-[acp]. (3R)-3-Hydroxydecanoyl-[acyl-carrier protein] <=> trans-Dec-2-enoyl-[acp] + H2O (R04535, EC 4.2.1.59). Catalysed by 3-hydroxyacyl-[acyl-carrier-protein] dehydratase: fabZ.
(16) trans-Dec-2-enoyl-[acp] <=> Decanoyl-[acp]. Decanoyl-[acp] + NAD+ <=> trans-Dec-2-enoyl-[acp] + NADH + H+ (R04961, EC 1.3.1.9). Catalysed by enoyl-[acyl-carrier protein] reductase I: fabI; enoyl-[acyl-carrier protein] reductase II: BV455_03375. Alternatively: Decanoyl-[acp] + NADP+ <=> trans-Dec-2-enoyl-[acp] + NADPH + H+ (R04962, EC 1.3.1.10, 1.3.1.104). Catalysed by enoyl-[acyl-carrier protein] reductase I: fabI; enoyl-[acyl-carrier protein] reductase III: fabL.
(17) Decanoyl-[acp] + Malonyl-[acyl-carrier protein] => 3-Oxododecanoyl-[acp]. Decanoyl-[acp] + Malonyl-[acyl-carrier protein] <=> 3-Oxododecanoyl-[acp] + CO2 + Acyl-carrier protein (R04963, EC 2.3.1.179). Catalysed by 3-oxoacyl-[acyl-carrier-protein] synthase II: fabF.
(18) 3-Oxododecanoyl-[acp] <=> (3R)-3-Hydroxydodecanoyl-[acyl-carrier protein]. (3R)-3-Hydroxydodecanoyl-[acyl-carrier protein] + NADP+ <=> 3-Oxododecanoyl-[acp] + NADPH + H+ (R04964, EC 1.1.1.100). Catalysed by 3-oxoacyl-[acyl-carrier protein] reductase: fabG_1, fabG_2, fabG_3, fabG_5, fabG_6, fabG_7, fabG_8, fabG_9.
(19) (3R)-3-Hydroxydodecanoyl-[acyl-carrier protein] <=> trans-Dodec-2-enoyl-[acp]. (3R)-3-Hydroxydodecanoyl-[acyl-carrier protein] <=> trans-Dodec-2-enoyl-[acp] + H2O (R04965, EC 4.2.1.59). Catalysed by 3-hydroxyacyl-[acyl-carrier-protein] dehydratase: fabZ.
(20) trans-Dodec-2-enoyl-[acp] <=> Dodecanoyl-[acyl-carrier protein]. Dodecanoyl-[acyl-carrier protein] + NAD+ <=> trans-Dodec-2-enoyl-[acp] + NADH + H+ (R04724, EC 1.3.1.9). Catalysed by enoyl-[acyl-carrier protein] reductase I: fabI; enoyl-[acyl-carrier protein] reductase II: BV455_03375. Alternatively: Dodecanoyl-[acyl-carrier protein] + NADP+ <=> trans-Dodec-2-enoyl-[acp] + NADPH + H+ (R04725, EC 1.3.1.10, 1.3.1.104). Catalysed by enoyl-[acyl-carrier protein] reductase I: fabI; enoyl-[acyl-carrier protein] reductase III: fabL.
(21) Dodecanoyl-[acyl-carrier protein] + Malonyl-[acyl-carrier protein] => 3-Oxotetradecanoyl-[acp]. Dodecanoyl-[acyl-carrier protein] + Malonyl-[acyl-carrier protein] <=> 3-Oxotetradecanoyl-[acp] + CO2 + Acyl-carrier protein (R04726, EC 2.3.1.179). Catalysed by 3-oxoacyl-[acyl-carrier-protein] synthase II: fabF.
(22) 3-Oxotetradecanoyl-[acp] <=> (3R)-3-Hydroxytetradecanoyl-[acyl-carrier protein]. (3R)-3-Hydroxytetradecanoyl-[acyl-carrier protein] + NADP+ <=> 3-Oxotetradecanoyl-[acp] + NADPH + H+ (R04566, EC 1.1.1.100). Catalysed by 3-oxoacyl-[acyl-carrier protein] reductase: fabG_1, fabG_2, fabG_3, fabG_5, fabG_6, fabG_7, fabG_8, fabG_9.
(23) (3R)-3-Hydroxytetradecanoyl-[acyl-carrier protein] <=> trans-Tetradec-2-enoyl-[acp]. (3R)-3-Hydroxytetradecanoyl-[acyl-carrier protein] <=> trans-Tetradec-2-enoyl-[acp] + H2O (R04568, EC 4.2.1.59). Catalysed by 3-hydroxyacyl-[acyl-carrier-protein] dehydratase: fabZ.
(24) trans-Tetradec-2-enoyl-[acp] <=> Tetradecanoyl-[acp]. Tetradecanoyl-[acp] + NAD+ <=> trans-Tetradec-2-enoyl-[acp] + NADH + H+ (R04966, EC 1.3.1.9). Catalysed by enoyl-[acyl-carrier protein] reductase I: fabI; enoyl-[acyl-carrier protein] reductase II: BV455_03375. Alternatively: Tetradecanoyl-[acp] + NADP+ <=> trans-Tetradec-2-enoyl-[acp] + NADPH + H+ (R04967, EC 1.3.1.10, 1.3.1.104). Catalysed by enoyl-[acyl-carrier protein] reductase I: fabI; enoyl-[acyl-carrier protein] reductase III: fabL.
(25) Tetradecanoyl-[acp] + Malonyl-[acyl-carrier protein] => 3-Oxohexadecanoyl-[acp]. Tetradecanoyl-[acp] + Malonyl-[acyl-carrier protein] <=> 3-Oxohexadecanoyl-[acp] + CO2 + Acyl-carrier protein (R04968, EC 2.3.1.179). Catalysed by 3-oxoacyl-[acyl-carrier-protein] synthase II: fabF.
(26) 3-Oxohexadecanoyl-[acp] <=> (3R)-3-Hydroxypalmitoyl-[acyl-carrier protein]. (3R)-3-Hydroxypalmitoyl-[acyl-carrier protein] + NADP+ <=> 3-Oxohexadecanoyl-[acp] + NADPH + H+ (R04543, EC 1.1.1.100). Catalysed by 3-oxoacyl-[acyl-carrier protein] reductase: fabG_1, fabG_2, fabG_3, fabG_5, fabG_6, fabG_7, fabG_8, fabG_9.
(27) (3R)-3-Hydroxypalmitoyl-[acyl-carrier protein] <=> trans-Hexadec-2-enoyl-[acp]. (3R)-3-Hydroxypalmitoyl-[acyl-carrier protein] <=> trans-Hexadec-2-enoyl-[acp] + H2O (R04544, EC 4.2.1.59). Catalysed by 3-hydroxyacyl-[acyl-carrier-protein] dehydratase: fabZ.
(28) trans-Hexadec-2-enoyl-[acp] <=> Hexadecanoyl-[acp]. Hexadecanoyl-[acp] + NAD+ <=> trans-Hexadec-2-enoyl-[acp] + NADH + H+ (R04969, EC 1.3.1.9). Catalysed by enoyl-[acyl-carrier protein] reductase I: fabI; enoyl-[acyl-carrier protein] reductase II: BV455_03375. Alternatively: Hexadecanoyl-[acp] + NADP+ <=> trans-Hexadec-2-enoyl-[acp] + NADPH + H+ (R04970, EC 1.3.1.10, 1.3.1.104). Catalysed by enoyl-[acyl-carrier protein] reductase I: fabI; enoyl-[acyl-carrier protein] reductase III: fabL.

Reaction sequence 2 (genes listed for only part of it):
(1) Acetyl-CoA <=> Malonyl-CoA. ATP + Acetyl-CoA + HCO3- <=> ADP + Orthophosphate + Malonyl-CoA (R00742, EC 6.4.1.2). Catalysed by acetyl-CoA carboxylase, biotin carboxylase subunit: cfiB_1 (BV455_00116), accC (BV455_03025); acetyl-CoA carboxylase carboxyl transferase subunit alpha: accA (BV455_02589); acetyl-CoA carboxylase carboxyl transferase subunit beta: accD_1 (BV455_02587); acetyl-CoA carboxylase biotin carboxyl carrier protein: yngHB (BV455_00115), accB (BV455_03024).
(2) Malonyl-CoA => Malonyl-[acyl-carrier protein]. Malonyl-CoA + Acyl-carrier protein <=> CoA + Malonyl-[acyl-carrier protein] (R01626, EC 2.3.1.39). Catalysed by [acyl-carrier-protein] S-malonyltransferase: fabD_1 (BV455_00684).
(3) From the substrate of step 1: Acetyl-CoA => Acetyl-[acyl-carrier protein]. Reaction R01624. No gene is listed for this step.
(4) Acetyl-[acyl-carrier protein] + Malonyl-[acyl-carrier protein] => Acetoacetyl-[acp]. Reaction R04355 (fabF), as in step 1 of reaction sequence 1.
Alternative to steps 3-4: Acetyl-CoA + Malonyl-[acyl-carrier protein] => Acetoacetyl-[acp]. Acetyl-CoA + Malonyl-[acyl-carrier protein] <=> Acetoacetyl-[acp] + CoA + CO2 (R10707, EC 2.3.1.180). Catalysed by 3-oxoacyl-[acyl-carrier-protein] synthase III: fabHA (BV455_00995).

Further reactions:
Hexadecanoic acid => Palmitoyl-CoA. ATP + Hexadecanoic acid + CoA <=> AMP + Palmitoyl-CoA + Diphosphate (R01280, EC 6.2.1.3). Catalysed by long-chain-fatty-acid---CoA ligase: lcfB_4 (BV455_00844), lcfB_5 (BV455_01088), lcfB_6 (BV455_02552), fadD (BV455_02647), lcfB_7 (BV455_03305).
Acyl-[acyl-carrier protein] + Malonyl-[acyl-carrier protein] => 3-Oxoacyl-[acyl-carrier protein]. Acyl-[acyl-carrier protein] + Malonyl-[acyl-carrier protein] <=> 3-Oxoacyl-[acyl-carrier protein] + CO2 + Acyl-carrier protein (R02768, EC 2.3.1.179). Catalysed by 3-oxoacyl-[acyl-carrier-protein] synthase II: fabF.
3-Oxoacyl-[acyl-carrier protein] <=> (3R)-3-Hydroxyacyl-[acyl-carrier protein]. (3R)-3-Hydroxyacyl-[acyl-carrier protein] + NADP+ <=> 3-Oxoacyl-[acyl-carrier protein] + NADPH + H+ (R02767, EC 1.1.1.100). Catalysed by 3-oxoacyl-[acyl-carrier protein] reductase: fabG_1, fabG_2, fabG_3, fabG_5, fabG_6, fabG_7, fabG_8, fabG_9.
(3R)-3-Hydroxyacyl-[acyl-carrier protein] <=> trans-2,3-Dehydroacyl-[acyl-carrier protein]. (3R)-3-Hydroxyacyl-[acyl-carrier protein] <=> trans-2,3-Dehydroacyl-[acyl-carrier protein] + H2O (R10208, EC 4.2.1.59). Catalysed by 3-hydroxyacyl-[acyl-carrier-protein] dehydratase: fabZ.
trans-2,3-Dehydroacyl-[acyl-carrier protein] <=> Acyl-[acyl-carrier protein]. Acyl-[acyl-carrier protein] + NAD+ <=> trans-2,3-Dehydroacyl-[acyl-carrier protein] + NADH + H+ (R01403, EC 1.3.1.9). Catalysed by enoyl-[acyl-carrier protein] reductase I: fabI; enoyl-[acyl-carrier protein] reductase II: BV455_03375.
trans-2,3-Dehydroacyl-[acyl-carrier protein] <=> Acyl-[acyl-carrier protein]. Acyl-[acyl-carrier protein] + NADP+ <=> trans-2,3-Dehydroacyl-[acyl-carrier protein] + NADPH + H+ (R01404, EC 1.3.1.10, 1.3.1.104). Catalysed by enoyl-[acyl-carrier protein] reductase I: fabI; enoyl-[acyl-carrier protein] reductase III: fabL.
Hexadecanoyl-[acp] + Malonyl-[acyl-carrier protein] => 3-Oxostearoyl-[acp]. Hexadecanoyl-[acp] + Malonyl-[acyl-carrier protein] <=> 3-Oxostearoyl-[acp] + Acyl-carrier protein + CO2 (R07762, EC 2.3.1.179). Catalysed by 3-oxoacyl-[acyl-carrier-protein] synthase II: fabF.
3-Oxostearoyl-[acp] <=> (3R)-3-Hydroxyoctadecanoyl-[acyl-carrier protein]. 3-Oxostearoyl-[acp] + NADPH + H+ <=> (3R)-3-Hydroxyoctadecanoyl-[acyl-carrier protein] + NADP+ (R07763, EC 1.1.1.100). Catalysed by 3-oxoacyl-[acyl-carrier protein] reductase: fabG_1, fabG_2, fabG_3, fabG_5, fabG_6, fabG_7, fabG_8, fabG_9.
(3R)-3-Hydroxyoctadecanoyl-[acyl-carrier protein] <=> (2E)-Octadecenoyl-[acp]. (3R)-3-Hydroxyoctadecanoyl-[acyl-carrier protein] <=> (2E)-Octadecenoyl-[acp] + H2O (R07764, EC 2.3.1.-, 4.2.1.-). Catalysed by 3-hydroxyacyl-[acyl-carrier-protein] dehydratase: fabZ.
(2E)-Octadecenoyl-[acp] <=> Octadecanoyl-[acyl-carrier protein]. (2E)-Octadecenoyl-[acp] + NADH + H+ <=> Octadecanoyl-[acyl-carrier protein] + NAD+ (R07765, EC 1.3.1.9). Catalysed by enoyl-[acyl-carrier protein] reductase I: fabI; enoyl-[acyl-carrier protein] reductase II: BV455_03375.
Long-chain fatty acid => Long-chain acyl-CoA. ATP + Long-chain fatty acid + CoA <=> AMP + Diphosphate + Long-chain acyl-CoA (R00390, EC 6.2.1.3). Catalysed by long-chain-fatty-acid---CoA ligase: lcfB_4, lcfB_5, lcfB_6, fadD, lcfB_7.

The pathway described above: Fatty acid biosynthesis - Parageobacillus caldoxylosilyticus
KEGG pathway pcal00061
Class: Metabolism > Lipid metabolism

Modules complete in this genome:
beta-Oxidation, acyl-CoA synthesis (M00086)
Fatty acid biosynthesis, initiation (M00082)
Fatty acid biosynthesis, elongation (M00083)
